Glutathione biosynthesis in Fusarium subglutinans

Class: Sulfur metabolism. Proteins placed by automatic annotation (unreviewed entries).

Sub-pathway: glutathione from L-cysteine and L-glutamate
Step 1 of 2: glutamate--cysteine ligase (EC 6.3.2.2). Genes: FSUBG_12247 (A0A8H5P4F8)
  L-cysteine + L-glutamate + ATP = gamma-L-glutamyl-L-cysteine + ADP + phosphate + H(+) [RHEA:13285]
Step 2 of 2: glutathione synthase (EC 6.3.2.3). Genes: FSUBG_6551 (A0A8H5PZ87)
  gamma-L-glutamyl-L-cysteine + glycine + ATP = glutathione + ADP + phosphate + H(+) [RHEA:13557]

Not placed at a step:
Other members. Genes: FSUBG_7464 (A0A8H5UXF5)
